# Irf2
Organism: Mus musculus (translated from human by orthology)
Identifier: P23906
Protein name: Interferon regulatory factor 2

Regulation collected from pathway and interaction resources:
1. Irf2bp1 (Interferon regulatory factor 2-binding protein 1) activates Irf2 [HINT, HPRD, InnateDB, Lit-BM-17, SIGNOR; PMID 12799427, 21903422, 30833792, 33961781]
2. Irf2bp2 (Interferon regulatory factor 2-binding protein 2) activates Irf2 [HINT, HPRD, InnateDB, Lit-BM-17, SIGNOR; PMID 12799427, 21903422, 30833792, 33961781]
3. Kat2b (Histone acetyltransferase KAT2B) activates Irf2 [HINT, HPRD, InnateDB, Wang; PMID 10022868, 11304541]
4. Csnk2a1 (Casein kinase II subunit alpha) acts on Irf2 [HPRD, InnateDB, PhosphoPoint; PMID 9213219]
5. Myc (Myc proto-oncogene protein) inhibits Irf2 [SPIKE; PMID 17093053]
6. Stat1 activates Irf2 [HPRD, SIGNOR; PMID 15778351]
7. Signalling regulators without a cited paper, each activates Irf2: Ifng [Wang]
8. Irf1 (Interferon regulatory factor 1) induces transcription of Irf2 [ExTRI, FANTOM4, NTNU.Curated, ReMap, TFe, TRRUST, DoRothEA confidence A; PMID 10321737, 12493643, 1431317, 15560761, 7507207, 7630638, 8152803, 9054665]
9. Stat1 induces transcription of Irf2 [DoRothEA-A, ORegAnno, PAZAR, DoRothEA confidence A; PMID 17558387, 22951020]
10. Ar (Androgen receptor) regulates transcription of Irf2 [HTRIdb; PMID 20610535]
11. Foxp3 (Forkhead box protein P3) regulates transcription of Irf2 [HTRIdb; PMID 20554955]
12. Myc (Myc proto-oncogene protein) induces transcription of Irf2 [DoRothEA-A, HTRI, HTRIdb, RegNetwork, TRED, DoRothEA confidence A; PMID 12695333]
13. Pitx1 (Pituitary homeobox 1) represses transcription of Irf2 [TRRUST, DoRothEA confidence D; PMID 12242290]
14. Binding partners, no direction known: Brd7 [InnateDB, Lit-BM-17; PMID 11025449]; Ep300 [HPRD, InnateDB; PMID 11304541]; Foxk1 [HINT, InnateDB, IntAct; PMID 21903422, 33961781]; Foxk2 [HINT, InnateDB, IntAct; PMID 21903422, 33961781]; Hcfc1 [HINT, InnateDB; PMID 21903422, 30833792]; Hcfc2 [HINT, InnateDB; PMID 21903422, 30833792]; Irf2bpl [HINT, InnateDB; PMID 21903422, 30833792, 33961781]; Irf8 [HPRD, InnateDB; PMID 7768900]; Rela [HPRD, SPIKE; PMID 8550813, 16189514]